# AT5G45580 targets

Organism: Arabidopsis thaliana
Source: PlantRegMap
Method: promoter motif matches that lie in conserved elements or pass the FunTFBS conservation filter

Targets with a functional binding site (FunTFBS) (30):
PEPC1, SNRK2.3, AT1G52470, PAP10, TPI, TDR1, SPX1, NRAMP2, D6PKL2, AT1G79030, AT5G63130, PFA-DSP4, BZIP53, ALPHA-VPE, AT5G60805, SHP2, FRO6, AT1G08165, GDPD2, GPX6, RHL41, AT4G08875, FBA8, AT3G62422, RNS2,
AT2G23790, AT5G02220, AT2G41710, AT4G23530, AT1G76880

Targets with a motif in a conserved element (140):
AT3G53560, AT5G52540, MBD10, TRM23, AT1G31490, TIP2;3, AT5G56940, AT1G75200, TCP12, AT3G07720, AT2G20970, ATG8H, TGA3, FAP2, CFIM-25, AT5G09570, SHH1, SRG3, AT2G37730, NRAMP5, CIP4.1, AT5G37670, WIN1, TOC132, GAPC2,
AT1G08160, RUL1, AT3G25013, AT1G74350, AT5G18910, AT1G66210, ATSPS4F, PPCK1, PPCK2, AT3G15690, BAG7, AT2G46490, AT1G22600, AT1G70209, bZIP23, ACS7, FLP1, SCL14, AT4G37510, SPS1F, ATMG00640, UBQ13, HUB2, AT5G21910, RHD1,
WAK5, ABCC5, AT5G43460, AT1G30300, AT4G37608, nad4L, AT5G01732, AT5G35110, AT4G00520, AT2G33550, NHX1, AT5G25640, TRM26, AT3G01130, PLDALPHA3, CYSC1, AT3G44830, AT2G20784, AT2G42660, TRFL1, GDU6, MGT7, AT3G19970, CBL1, CPK15,
AT1G48570, CPN60A, EMB1789, AP2, GXM2, AT2G07806, EMB3012, rpl23, DiT1, GDPD6, AT5G64160, AT1G20640, AT1G30290, RBL1, AT2G35070, AT5G37470, iPGAM1, AT3G12910, PCS2, AT1G25550, AGD15, RAP2.2, TPR14, AGP22, AT4G20115,
GAPC1, AT1G65352, AT2G37840, TOC64-V, AT5G25750, AT5G18920, UKL2, AT5G18470, AT4G02210, PGSIP3, AT1G64700, AT2G24580, AT1G08310, ALDH11A3, AT1G74250, RBOHB, AT1G19960, BGAL12, OCT6, MIR172b, AT3G21371, rpl2, AT4G00500, GDPD5, AT4G02220,
ycf2, AT5G65685, PS2, AT2G17080, TROL, AT5G45320, TPS5, BGLU19, nad7, AT5G14560, CPK32, EID1, AT4G29110, SOB5, ABCG9

Family: G2-like
Product: Homeodomain-like superfamily protein
